Anthocyanin biosynthesis (delphinidin 3-O-glucoside)

Organism: Eragrostis tef
Source: Plant Reactome R-ETE-1119514; GO: anthocyanin-containing compound metabolic process (GO:0046283)

Inferred computationally, by protein orthology, from the curated rice pathway; names of forms and residue numbers follow that pathway's proteins.

Part of: Secondary metabolism

Steps:

Reaction 1: leucodelphinidin+O2+alpha-ketoglutarate->delphinidin+H2O+CO2+succinate
Equation: leucodelphinidin + O2 + 2OG → delphinidin + H2O + CO2 + SUCCA
Takes place in: cytosol
Catalysed by: Homologues of anthocyanidin dioxygenase (LOC_Os01g27490), dioxygenase activity
Where:
  leucodelphinidin = flavan-3,3',4,4',5,5',7-heptol
  2OG = 2-oxoglutarate(2-)
  SUCCA = succinate(2-)
  Homologues of anthocyanidin dioxygenase (LOC_Os01g27490) = any of Et_2B_022520, Et_2A_018458

Participating genes (2): Et_2A_018458, Et_2B_022520